Purine metabolism - Hydrogenovibrio thermophilus
KEGG pathway htr00230
Organism: Hydrogenovibrio thermophilus (Prokaryotes > Bacteria > other Gammaproteobacteria > Hydrogenovibrio)
The steps and any description are KEGG's general ones. This genome's genes are matched to them by orthology.
Class: Metabolism > Nucleotide metabolism

## De novo purine biosynthesis, PRPP + glutamine => IMP (module M00048, complete in this genome)
Step 1: 5-Phospho-alpha-D-ribose 1-diphosphate + L-Glutamine => 5-Phosphoribosylamine. 5-Phosphoribosylamine + Diphosphate + L-Glutamate <=> L-Glutamine + 5-Phospho-alpha-D-ribose 1-diphosphate + H2O (R01072, EC 2.4.2.14). Catalysed by amidophosphoribosyltransferase: EPV75_04595.
Step 2: 5-Phosphoribosylamine => 5'-Phosphoribosylglycinamide. ATP + 5-Phosphoribosylamine + Glycine <=> ADP + Orthophosphate + 5'-Phosphoribosylglycinamide (R04144, EC 6.3.4.13). Catalysed by phosphoribosylamine---glycine ligase: purD (EPV75_02795).
Step 3: 5'-Phosphoribosylglycinamide => 5'-Phosphoribosyl-N-formylglycinamide. 10-Formyltetrahydrofolate + 5'-Phosphoribosylglycinamide <=> Tetrahydrofolate + 5'-Phosphoribosyl-N-formylglycinamide (R04325, EC 2.1.2.2). Catalysed by phosphoribosylglycinamide formyltransferase 1: EPV75_05860. Alternatively: Formate + ATP + 5'-Phosphoribosylglycinamide <=> ADP + Orthophosphate + 5'-Phosphoribosyl-N-formylglycinamide (R06974, EC 6.3.1.21). Catalysed by phosphoribosylglycinamide formyltransferase 2: EPV75_11720.
Step 4: 5'-Phosphoribosyl-N-formylglycinamide => 2-(Formamido)-N1-(5'-phosphoribosyl)acetamidine. ATP + 5'-Phosphoribosyl-N-formylglycinamide + L-Glutamine + H2O <=> ADP + Orthophosphate + 2-(Formamido)-N1-(5'-phosphoribosyl)acetamidine + L-Glutamate (R04463, EC 6.3.5.3). Catalysed by phosphoribosylformylglycinamidine synthase: EPV75_08365.
Step 5: 2-(Formamido)-N1-(5'-phosphoribosyl)acetamidine => Aminoimidazole ribotide. ATP + 2-(Formamido)-N1-(5'-phosphoribosyl)acetamidine <=> ADP + Orthophosphate + Aminoimidazole ribotide (R04208, EC 6.3.3.1). Catalysed by phosphoribosylformylglycinamidine cyclo-ligase: EPV75_05865.
Step 6: Aminoimidazole ribotide => 5-Carboxyamino-1-(5-phospho-D-ribosyl)imidazole. ATP + Aminoimidazole ribotide + HCO3- <=> ADP + Orthophosphate + 5-Carboxyamino-1-(5-phospho-D-ribosyl)imidazole (R07404, EC 6.3.4.18). Catalysed by 5-(carboxyamino)imidazole ribonucleotide synthase: EPV75_10025.
Step 7: 5-Carboxyamino-1-(5-phospho-D-ribosyl)imidazole <=> 1-(5-Phospho-D-ribosyl)-5-amino-4-imidazolecarboxylate (R07405, EC 5.4.99.18). Catalysed by 5-(carboxyamino)imidazole ribonucleotide mutase: purE (EPV75_10030).
Step 8: 1-(5-Phospho-D-ribosyl)-5-amino-4-imidazolecarboxylate <=> 1-(5'-Phosphoribosyl)-5-amino-4-(N-succinocarboxamide)-imidazole. ATP + 1-(5-Phospho-D-ribosyl)-5-amino-4-imidazolecarboxylate + L-Aspartate <=> ADP + Orthophosphate + 1-(5'-Phosphoribosyl)-5-amino-4-(N-succinocarboxamide)-imidazole (R04591, EC 6.3.2.6). Catalysed by phosphoribosylaminoimidazole-succinocarboxamide synthase: EPV75_01825.
Step 9: 1-(5'-Phosphoribosyl)-5-amino-4-(N-succinocarboxamide)-imidazole <=> 1-(5'-Phosphoribosyl)-5-amino-4-imidazolecarboxamide. 1-(5'-Phosphoribosyl)-5-amino-4-(N-succinocarboxamide)-imidazole <=> Fumarate + 1-(5'-Phosphoribosyl)-5-amino-4-imidazolecarboxamide (R04559, EC 4.3.2.2). Catalysed by adenylosuccinate lyase: EPV75_06230.
Step 10: 1-(5'-Phosphoribosyl)-5-amino-4-imidazolecarboxamide => 1-(5'-Phosphoribosyl)-5-formamido-4-imidazolecarboxamide. 10-Formyltetrahydrofolate + 1-(5'-Phosphoribosyl)-5-amino-4-imidazolecarboxamide <=> Tetrahydrofolate + 1-(5'-Phosphoribosyl)-5-formamido-4-imidazolecarboxamide (R04560, EC 2.1.2.3). Catalysed by phosphoribosylaminoimidazolecarboxamide formyltransferase / IMP cyclohydrolase: purH (EPV75_02800).
Step 11: 1-(5'-Phosphoribosyl)-5-formamido-4-imidazolecarboxamide <=> IMP. IMP + H2O <=> 1-(5'-Phosphoribosyl)-5-formamido-4-imidazolecarboxamide (R01127, EC 3.5.4.10). Catalysed by phosphoribosylaminoimidazolecarboxamide formyltransferase / IMP cyclohydrolase: purH.

## Adenine ribonucleotide degradation, AMP => Urate (module M00958, complete in this genome)
Step 1: AMP => IMP. Reaction R00181. No gene is listed for this step.
Step 2: IMP => Inosine. IMP + H2O <=> Inosine + Orthophosphate (R01126, EC 3.1.3.5, 3.1.3.-). Catalysed by 5'/3'-nucleotidase: surE (EPV75_06940); GMP/IMP 5'-nucleotidase: EPV75_09420.
Step 3: From the substrate of step 1: AMP => Adenosine. AMP + H2O <=> Adenosine + Orthophosphate (R00183, EC 3.1.3.5). Catalysed by 5'/3'-nucleotidase: surE.
Step 4: Adenosine => Inosine. Adenosine + H2O <=> Inosine + Ammonia (R01560, EC 3.5.4.4). Catalysed by purine-nucleoside/S-methyl-5'-thioadenosine phosphorylase / adenosine deaminase: pgeF (EPV75_07425).
Step 5: Inosine <=> Hypoxanthine. Inosine + Orthophosphate <=> Hypoxanthine + alpha-D-Ribose 1-phosphate (R01863, EC 2.4.2.1). Catalysed by purine-nucleoside/S-methyl-5'-thioadenosine phosphorylase / adenosine deaminase: pgeF; purine/pyrimidine-nucleoside phosphorylase: EPV75_08240.
Step 6: Hypoxanthine => Xanthine. Hypoxanthine + NAD+ + H2O <=> Xanthine + NADH + H+ (R01768, EC 1.17.1.4). Catalysed by xanthine dehydrogenase small subunit: xdhA (EPV75_09860); xanthine dehydrogenase large subunit: xdhB (EPV75_09865).
Step 7: Xanthine => Urate. Xanthine + NAD+ + H2O <=> Urate + NADH + H+ (R02103, EC 1.17.1.4). Catalysed by xanthine dehydrogenase small subunit: xdhA; xanthine dehydrogenase large subunit: xdhB.

## Guanine ribonucleotide biosynthesis, IMP => GDP,GTP (module M00050, complete in this genome)
Step 1: IMP => Xanthosine 5'-phosphate. IMP + NAD+ + H2O <=> Xanthosine 5'-phosphate + NADH + H+ (R01130, EC 1.1.1.205). Catalysed by IMP dehydrogenase: guaB (EPV75_08645).
Step 2: Xanthosine 5'-phosphate => GMP. ATP + Xanthosine 5'-phosphate + Ammonia <=> AMP + Diphosphate + GMP (R01230, EC 6.3.5.2). Catalysed by GMP synthase (glutamine-hydrolysing): EPV75_08640. Alternatively: ATP + Xanthosine 5'-phosphate + L-Glutamine + H2O <=> AMP + Diphosphate + GMP + L-Glutamate (R01231, EC 6.3.5.2). Catalysed by GMP synthase (glutamine-hydrolysing): EPV75_08640.
Step 3: GMP <=> GDP. ATP + GMP <=> ADP + GDP (R00332, EC 2.7.4.8). Catalysed by guanylate kinase: EPV75_11750.
Step 4: GDP <=> GTP. ATP + GDP <=> ADP + GTP (R00330, EC 2.7.4.6). Catalysed by nucleoside-diphosphate kinase: EPV75_03745.

## Adenine ribonucleotide biosynthesis, IMP => ADP,ATP (module M00049, complete in this genome)
Step 1: IMP => N6-(1,2-Dicarboxyethyl)-AMP. GTP + IMP + L-Aspartate <=> GDP + Orthophosphate + N6-(1,2-Dicarboxyethyl)-AMP (R01135, EC 6.3.4.4). Catalysed by adenylosuccinate synthase: EPV75_06045.
Step 2: N6-(1,2-Dicarboxyethyl)-AMP => AMP. N6-(1,2-Dicarboxyethyl)-AMP <=> Fumarate + AMP (R01083, EC 4.3.2.2). Catalysed by adenylosuccinate lyase: EPV75_06230.
Step 3: AMP <=> ADP. ATP + AMP <=> 2 ADP (R00127, EC 2.7.4.3). Catalysed by adenylate kinase: EPV75_11410.
Step 4: ADP <=> ATP. ATP + NDP <=> ADP + Nucleoside triphosphate (R00331, EC 2.7.4.6). Catalysed by nucleoside-diphosphate kinase: EPV75_03745.

## Deoxyribonucleotide biosynthesis, ADP/GDP/CDP/UDP => dATP/dGTP/dCTP/dUTP (module M00053, complete in this genome)
Step 1: ADP => dADP. dADP + Thioredoxin disulfide + H2O <=> Thioredoxin + ADP (R02017, EC 1.17.4.1). Catalysed by ribonucleoside-diphosphate reductase alpha chain: EPV75_02920; ribonucleoside-diphosphate reductase beta chain: EPV75_09455.
Step 2: dADP <=> dATP. ATP + dADP <=> ADP + dATP (R01137, EC 2.7.4.6). Catalysed by nucleoside-diphosphate kinase: EPV75_03745.
Step 3: New starting compound: GDP => dGDP. dGDP + Thioredoxin disulfide + H2O <=> GDP + Thioredoxin (R02019, EC 1.17.4.1). Catalysed by ribonucleoside-diphosphate reductase alpha chain: EPV75_02920; ribonucleoside-diphosphate reductase beta chain: EPV75_09455.
Step 4: dGDP <=> dGTP. ATP + dGDP <=> ADP + dGTP (R01857, EC 2.7.4.6). Catalysed by nucleoside-diphosphate kinase: EPV75_03745.
Step 5: New starting compound: CDP => dCDP. dCDP + Thioredoxin disulfide + H2O <=> Thioredoxin + CDP (R02024, EC 1.17.4.1). Catalysed by ribonucleoside-diphosphate reductase alpha chain: EPV75_02920; ribonucleoside-diphosphate reductase beta chain: EPV75_09455.
Step 6: dCDP => dCTP. ATP + dCDP <=> ADP + dCTP (R02326, EC 2.7.4.6). Catalysed by nucleoside-diphosphate kinase: EPV75_03745.
Step 7: New starting compound: UDP => dUDP. dUDP + Thioredoxin disulfide + H2O <=> Thioredoxin + UDP (R02018, EC 1.17.4.1). Catalysed by ribonucleoside-diphosphate reductase alpha chain: EPV75_02920; ribonucleoside-diphosphate reductase beta chain: EPV75_09455.
Step 8: dUDP => dUTP. ATP + dUDP <=> ADP + dUTP (R02331, EC 2.7.4.6). Catalysed by nucleoside-diphosphate kinase: EPV75_03745.

## Guanine ribonucleotide degradation, GMP => Urate (module M00959, complete in this genome)
Step 1: GMP => Guanosine. GMP + H2O <=> Guanosine + Orthophosphate (R01227, EC 3.1.3.5, 3.1.3.-). Catalysed by 5'/3'-nucleotidase: surE; GMP/IMP 5'-nucleotidase: EPV75_09420.
Step 2: Guanosine <=> Guanine. Guanosine + Orthophosphate <=> Guanine + alpha-D-Ribose 1-phosphate (R02147, EC 2.4.2.1). Catalysed by purine-nucleoside/S-methyl-5'-thioadenosine phosphorylase / adenosine deaminase: pgeF; purine/pyrimidine-nucleoside phosphorylase: EPV75_08240.
Step 3: Guanine => Xanthine. Guanine + H2O <=> Xanthine + Ammonia (R01676, EC 3.5.4.3). Catalysed by guanine deaminase: EPV75_09875.
Step 4: Xanthine => Urate. Reaction R02103 (xdhA, xdhB), as in step 7 of module M00958.

## Purine degradation, xanthine => urea (module M00546, partly present)
Step 1: Xanthine => Urate. Reaction R02103 (xdhA, xdhB), as in step 7 of module M00958.
Step 2: Urate => 5-Hydroxyisourate. Reaction R02106 or R09514. No gene is listed for this step.
Step 3: 5-Hydroxyisourate => 5-Hydroxy-2-oxo-4-ureido-2,5-dihydro-1H-imidazole-5-carboxylate. 5-Hydroxyisourate + H2O <=> 5-Hydroxy-2-oxo-4-ureido-2,5-dihydro-1H-imidazole-5-carboxylate (R06601, EC 3.5.2.17). Catalysed by 5-hydroxyisourate hydrolase: uraH (EPV75_09855).
Step 4: 5-Hydroxy-2-oxo-4-ureido-2,5-dihydro-1H-imidazole-5-carboxylate => (S)-Allantoin. 5-Hydroxy-2-oxo-4-ureido-2,5-dihydro-1H-imidazole-5-carboxylate <=> (S)-Allantoin + CO2 (R06604, EC 4.1.1.97). Catalysed by 2-oxo-4-hydroxy-4-carboxy-5-ureidoimidazoline decarboxylase: uraD (EPV75_09820).
Step 5: (S)-Allantoin <=> Allantoate. (S)-Allantoin + H2O <=> Allantoate (R02425, EC 3.5.2.5). Catalysed by allantoinase: puuE (EPV75_09840).
Step 6: Allantoate <=> Urea. Reaction R02422. No gene is listed for this step.

## Further reactions
* D-Ribose 5-phosphate => 5-Phospho-alpha-D-ribose 1-diphosphate. ATP + D-Ribose 5-phosphate <=> AMP + 5-Phospho-alpha-D-ribose 1-diphosphate (R01049, EC 2.7.6.1). Catalysed by ribose-phosphate pyrophosphokinase: EPV75_02380.
* 1-(5'-Phosphoribosyl)-5-amino-4-imidazolecarboxamide <=> 5-Amino-4-imidazolecarboxyamide. 1-(5'-Phosphoribosyl)-5-amino-4-imidazolecarboxamide + Diphosphate <=> 5-Amino-4-imidazolecarboxyamide + 5-Phospho-alpha-D-ribose 1-diphosphate (R04378, EC 2.4.2.7). Catalysed by adenine phosphoribosyltransferase: EPV75_00775.
* AMP => Adenine. AMP + H2O <=> Adenine + D-Ribose 5-phosphate (R00182, EC 3.2.2.4). Catalysed by pyrimidine/purine-5'-nucleotide nucleosidase: EPV75_10390.
* Adenine => Hypoxanthine. Adenine + H2O <=> Hypoxanthine + Ammonia (R01244, EC 3.5.4.2). Catalysed by adenine deaminase: EPV75_09900.
* dAMP <=> dADP. ATP + dAMP <=> ADP + dADP (R01547, EC 2.7.4.3). Catalysed by adenylate kinase: EPV75_11410.
* dAMP <=> Deoxyadenosine. dAMP + H2O <=> Deoxyadenosine + Orthophosphate (R02088, EC 3.1.3.5). Catalysed by 5'/3'-nucleotidase: surE.
* AMP <=> Adenine. AMP + Diphosphate <=> Adenine + 5-Phospho-alpha-D-ribose 1-diphosphate (R00190, EC 2.4.2.7). Catalysed by adenine phosphoribosyltransferase: EPV75_00775.
* Adenosine <=> Adenine. Adenosine + Orthophosphate <=> Adenine + alpha-D-Ribose 1-phosphate (R01561, EC 2.4.2.1). Catalysed by purine-nucleoside/S-methyl-5'-thioadenosine phosphorylase / adenosine deaminase: pgeF; purine/pyrimidine-nucleoside phosphorylase: EPV75_08240.
* Xanthine => Xanthosine 5'-phosphate. Xanthosine 5'-phosphate + Diphosphate <=> Xanthine + 5-Phospho-alpha-D-ribose 1-diphosphate (R02142, EC 2.4.2.22). Catalysed by xanthine phosphoribosyltransferase: EPV75_09815.
* Xanthosine 5'-phosphate => Xanthosine. Xanthosine 5'-phosphate + H2O <=> Xanthosine + Orthophosphate (R02719, EC 3.1.3.5). Catalysed by 5'/3'-nucleotidase: surE.
* Xanthosine <=> Xanthine. Xanthosine + Orthophosphate <=> Xanthine + alpha-D-Ribose 1-phosphate (R02297, EC 2.4.2.1). Catalysed by purine/pyrimidine-nucleoside phosphorylase: EPV75_08240.
* Allantoate => (S)-Ureidoglycine. Allantoate + H2O <=> (S)-Ureidoglycine + Ammonia + CO2 (R02423, EC 3.5.3.9). Catalysed by allantoate deiminase: EPV75_09925.
* Oxamate => Oxalate + Ammonia. Oxamate + H2O <=> Oxalate + Ammonia (R11617, EC 3.5.1.126). Catalysed by oxamate amidohydrolase: EPV75_09940.
* (S)-Ureidoglycine => Glycine + Oxalureate. (S)-Ureidoglycine + Glyoxylate <=> Glycine + Oxalureate (R10908, EC 2.6.1.112). Catalysed by (S)-ureidoglycine---glyoxylate transaminase: EPV75_09930.
* P1,P4-Bis(5'-adenosyl)tetraphosphate => ADP. P1,P4-Bis(5'-adenosyl)tetraphosphate + H2O <=> 2 ADP (R00125, EC 3.6.1.41). Catalysed by bis(5'-nucleosyl)-tetraphosphatase (symmetrical): EPV75_08815.
* Guanine => GMP. GMP + Diphosphate <=> Guanine + 5-Phospho-alpha-D-ribose 1-diphosphate (R01229, EC 2.4.2.22). Catalysed by xanthine phosphoribosyltransferase: EPV75_09815.
* dGTP => dGMP. dGTP + H2O <=> dGMP + Diphosphate (R01855, EC 3.6.1.-). Catalysed by XTP/dITP diphosphohydrolase: rdgB (EPV75_09055), rdgB (EPV75_11375).
* dGMP <=> Deoxyguanosine. dGMP + H2O <=> Deoxyguanosine + Orthophosphate (R01968, EC 3.1.3.5). Catalysed by 5'/3'-nucleotidase: surE.
* dGMP <=> dGDP. ATP + dGMP <=> ADP + dGDP (R02090, EC 2.7.4.8). Catalysed by guanylate kinase: EPV75_11750.
* N6-Succino-2-amino-2'-deoxyadenylate => dZMP. N6-Succino-2-amino-2'-deoxyadenylate <=> dZMP + Fumarate (R12851, EC 4.3.2.2). Catalysed by adenylosuccinate lyase: EPV75_06230.
* dZMP => dZDP. dZMP + ATP <=> dZDP + ADP (R12852, EC 2.7.4.8). Catalysed by guanylate kinase: EPV75_11750.
* dZDP => dZTP. dZDP + ATP <=> dZTP + ADP (R12853, EC 2.7.4.6). Catalysed by nucleoside-diphosphate kinase: EPV75_03745.
* dGTP => Deoxyguanosine. dGTP + H2O <=> Deoxyguanosine + Triphosphate (R01856, EC 3.1.5.1). Catalysed by dGTPase: EPV75_05980.
* GTP => Guanosine 3'-diphosphate 5'-triphosphate. ATP + GTP <=> AMP + Guanosine 3'-diphosphate 5'-triphosphate (R00429, EC 2.7.6.5). Catalysed by GTP pyrophosphokinase: EPV75_06675; GTP diphosphokinase / guanosine-3',5'-bis(diphosphate) 3'-diphosphatase: EPV75_11780; GTP pyrophosphokinase: EPV75_12095.
* Guanosine 3'-diphosphate 5'-triphosphate <=> Guanosine 3',5'-bis(diphosphate). Guanosine 3'-diphosphate 5'-triphosphate + H2O <=> Guanosine 3',5'-bis(diphosphate) + Orthophosphate (R03409, EC 3.6.1.11, 3.6.1.40). Catalysed by exopolyphosphatase / guanosine-5'-triphosphate,3'-diphosphate pyrophosphatase: ppx (EPV75_10445).
* Guanosine 3',5'-bis(diphosphate) <=> GDP. Guanosine 3',5'-bis(diphosphate) + H2O <=> GDP + Diphosphate (R00336, EC 3.1.7.2). Catalysed by GTP diphosphokinase / guanosine-3',5'-bis(diphosphate) 3'-diphosphatase: EPV75_11780.
* IDP <=> ITP. ATP + IDP <=> ADP + ITP (R00722, EC 2.7.4.6). Catalysed by nucleoside-diphosphate kinase: EPV75_03745.
* ITP => IMP. ITP + H2O <=> IMP + Diphosphate (R00720, EC 3.6.1.66). Catalysed by XTP/dITP diphosphohydrolase: rdgB.
* ADP-ribose => D-Ribose 5-phosphate. ADP-ribose + H2O <=> AMP + D-Ribose 5-phosphate (R01054, EC 3.6.1.13, 3.6.1.-). Catalysed by ADP-ribose diphosphatase: EPV75_07365; ADP compounds hydrolase: nudE (EPV75_09415).
* alpha-D-Ribose 1-phosphate <=> D-Ribose 5-phosphate (R01057, EC 5.4.2.2). Catalysed by phosphoglucomutase: EPV75_11205; phosphomannomutase / phosphoglucomutase: EPV75_10510.
* XTP => Xanthosine 5'-phosphate. XTP + H2O <=> Xanthosine 5'-phosphate + Diphosphate (R02720, EC 3.6.1.66). Catalysed by XTP/dITP diphosphohydrolase: rdgB.
* dIDP <=> dITP. ATP + dIDP <=> ADP + dITP (R03530, EC 2.7.4.6). Catalysed by nucleoside-diphosphate kinase: EPV75_03745.
* dITP => 2'-Deoxyinosine 5'-phosphate. dITP + H2O <=> 2'-Deoxyinosine 5'-phosphate + Diphosphate (R03531, EC 3.6.1.66). Catalysed by XTP/dITP diphosphohydrolase: rdgB.
* 3'-AMP => Adenosine. 3'-AMP + H2O <=> Adenosine + Orthophosphate (R01562, EC 3.1.3.6). Catalysed by 5'/3'-nucleotidase: surE.
* Guanosine 3'-phosphate => Guanosine. Guanosine 3'-phosphate + H2O <=> Guanosine + Orthophosphate (R02148, EC 3.1.3.6). Catalysed by 5'/3'-nucleotidase: surE.

## Modules complete in this genome
* De novo purine biosynthesis, PRPP + glutamine => IMP (M00048)
* Adenine ribonucleotide biosynthesis, IMP => ADP,ATP (M00049)
* Guanine ribonucleotide biosynthesis, IMP => GDP,GTP (M00050)
* Deoxyribonucleotide biosynthesis, ADP/GDP/CDP/UDP => dATP/dGTP/dCTP/dUTP (M00053)
* PRPP biosynthesis, ribose-5P => PRPP (M00005)
* Guanine ribonucleotide degradation, GMP => Urate (M00959)
* Adenine ribonucleotide degradation, AMP => Urate (M00958)
